Organism: Brassica napus
Source: MapMan bin assignment (PLAZA 5.0)

Genes assigned to this bin (2):
- A06p23440
- C03p67930

MapMan bin: Redox homeostasis > thiol-based redox regulation > peroxiredoxin activities > atypical 2-Cys peroxiredoxin (PrxQ)
Identifier: 10.4.2.2
Parent bin: Redox homeostasis > thiol-based redox regulation > peroxiredoxin activities
